# Arginine and proline metabolism - Mycolicibacterium crocinum
KEGG pathway mcro00330
Organism: Mycolicibacterium crocinum (Prokaryotes > Bacteria > Actinomycetota > Mycolicibacterium)
Derived from the reference map by orthology, which does not show that the pathway is active here.
Class: Metabolism > Amino acid metabolism

Proline metabolism (module M00972, complete in this genome)
1. L-Ornithine <=> L-Glutamate 5-semialdehyde. L-Ornithine + 2-Oxoglutarate <=> L-Glutamate 5-semialdehyde + L-Glutamate (R00667, EC 2.6.1.13). Catalysed by ornithine--oxo-acid transaminase: rocD (MI149_05765).
2. L-Glutamate 5-semialdehyde <=> (S)-1-Pyrroline-5-carboxylate. L-Glutamate 5-semialdehyde <=> (S)-1-Pyrroline-5-carboxylate + H2O (R03314). Non-enzymatic.
3. (S)-1-Pyrroline-5-carboxylate <=> L-Proline. L-Proline + NAD+ <=> (S)-1-Pyrroline-5-carboxylate + NADH + H+ (R01248, EC 1.5.1.2). Catalysed by pyrroline-5-carboxylate reductase: proC (MI149_04275). Alternatively: L-Proline + NADP+ <=> (S)-1-Pyrroline-5-carboxylate + NADPH + H+ (R01251, EC 1.5.1.2). Catalysed by pyrroline-5-carboxylate reductase: proC.
4. L-Proline => (S)-1-Pyrroline-5-carboxylate. L-Proline + Quinone <=> (S)-1-Pyrroline-5-carboxylate + Hydroquinone (R01253, EC 1.5.5.2). Catalysed by proline dehydrogenase: MI149_23235.

Proline biosynthesis, glutamate => proline (module M00015, complete in this genome)
1. L-Glutamate => L-Glutamyl 5-phosphate. ATP + L-Glutamate <=> ADP + L-Glutamyl 5-phosphate (R00239, EC 2.7.2.11). Catalysed by glutamate 5-kinase: proB (MI149_20420).
2. L-Glutamyl 5-phosphate => L-Glutamate 5-semialdehyde. L-Glutamate 5-semialdehyde + Orthophosphate + NADP+ <=> L-Glutamyl 5-phosphate + NADPH + H+ (R03313, EC 1.2.1.41). Catalysed by glutamate-5-semialdehyde dehydrogenase: MI149_20320.
3. L-Glutamate 5-semialdehyde <=> (S)-1-Pyrroline-5-carboxylate. L-Glutamate 5-semialdehyde <=> (S)-1-Pyrroline-5-carboxylate + H2O (R03314). Non-enzymatic.
4. (S)-1-Pyrroline-5-carboxylate <=> L-Proline. Reaction R01251 (proC), as in step 3 of module M00972.

GABA biosynthesis, eukaryotes, putrescine => GABA (module M00135, partly present)
1. Putrescine => N-Acetylputrescine. Reaction R01156. No gene is listed for this step.
2. N-Acetylputrescine => N4-Acetylaminobutanal. N-Acetylputrescine + H2O + Oxygen <=> N4-Acetylaminobutanal + Ammonia + Hydrogen peroxide (R04025, EC 1.4.3.4). Catalysed by monoamine oxidase: MI149_20720, MI149_27525, MI149_09170.
3. N4-Acetylaminobutanal => 4-Acetamidobutanoate. N4-Acetylaminobutanal + NAD+ + H2O <=> 4-Acetamidobutanoate + NADH + H+ (R05050, EC 1.2.1.3). Catalysed by aldehyde dehydrogenase (NAD+): MI149_15460, MI149_16915, MI149_17410, MI149_19345, MI149_21760, MI149_22020, MI149_23730, MI149_25050, MI149_25725, MI149_01480, MI149_02045.
4. 4-Acetamidobutanoate => 4-Aminobutanoate. Reaction R01987. No gene is listed for this step.

Further reactions
- Agmatine => Putrescine. Agmatine + H2O <=> Putrescine + Urea (R01157, EC 3.5.3.11). Catalysed by agmatinase: speB (MI149_16375), speB (MI149_24600).
- L-Glutamate 5-semialdehyde => L-Glutamate. L-Glutamate 5-semialdehyde + NADP+ + H2O <=> L-Glutamate + NADPH + H+ (R13148, EC 1.2.1.88). Catalysed by 1-pyrroline-5-carboxylate dehydrogenase: pruA (MI149_23240).
- L-Arginine => L-Ornithine. L-Arginine + 2 H2O <=> L-Ornithine + CO2 + 2 Ammonia (R13308, EC 3.5.3.27). Catalysed by arginine dihydrolase: MI149_05770.
- 4-Guanidinobutanamide => 4-Guanidinobutanoate. 4-Guanidinobutanamide + H2O <=> 4-Guanidinobutanoate + Ammonia (R03180, EC 3.5.1.4). Catalysed by amidase: MI149_16435, MI149_20025, MI149_22800, MI149_11405.
- N-Carbamoylputrescine => Putrescine. N-Carbamoylputrescine + H2O <=> Putrescine + CO2 + Ammonia (R01152, EC 3.5.1.53). Catalysed by N-carbamoylputrescine amidase: MI149_00315.
- 4-Aminobutyraldehyde => 4-Aminobutanoate. 4-Aminobutyraldehyde + NADP+ + H2O <=> 4-Aminobutanoate + NADPH + H+ (R01986, EC 1.2.1.3). Catalysed by aldehyde dehydrogenase (NAD+): MI149_15460, MI149_16915, MI149_17410, MI149_19345, MI149_21760, MI149_22020, MI149_23730, MI149_25050, MI149_25725, MI149_01480, MI149_02045.
- 4-Aminobutyraldehyde => 4-Aminobutanoate. 4-Aminobutyraldehyde + NAD+ + H2O <=> 4-Aminobutanoate + NADH + H+ (R02549, EC 1.2.1.3). Catalysed by aldehyde dehydrogenase (NAD+): MI149_15460, MI149_16915, MI149_17410, MI149_19345, MI149_21760, MI149_22020, MI149_23730, MI149_25050, MI149_25725, MI149_01480, MI149_02045.
- Creatinine <=> Creatine. Creatinine + H2O <=> Creatine (R01884, EC 3.5.2.10). Catalysed by creatinine amidohydrolase: MI149_20215, MI149_24620.
- Creatinine => N-Methylhydantoin. Creatinine + H2O <=> N-Methylhydantoin + Ammonia (R02922, EC 3.5.4.21). Catalysed by cytosine/creatinine deaminase: MI149_20775.
- L-Glutamate 5-semialdehyde => L-Glutamate. L-Glutamate 5-semialdehyde + NAD+ + H2O <=> L-Glutamate + NADH + H+ (R00245, EC 1.2.1.88). Catalysed by 1-pyrroline-5-carboxylate dehydrogenase: pruA.
- (S)-1-Pyrroline-5-carboxylate => L-Glutamate. (S)-1-Pyrroline-5-carboxylate + NAD+ + 2 H2O <=> L-Glutamate + NADH + H+ (R00707, EC 1.2.1.88). Catalysed by 1-pyrroline-5-carboxylate dehydrogenase: pruA.
- L-1-Pyrroline-3-hydroxy-5-carboxylate => Hydroxyproline. Hydroxyproline + NAD+ <=> L-1-Pyrroline-3-hydroxy-5-carboxylate + NADH + H+ (R03291, EC 1.5.1.2). Catalysed by pyrroline-5-carboxylate reductase: proC.
- L-1-Pyrroline-3-hydroxy-5-carboxylate => Hydroxyproline. Hydroxyproline + NADP+ <=> L-1-Pyrroline-3-hydroxy-5-carboxylate + NADPH + H+ (R03293, EC 1.5.1.2). Catalysed by pyrroline-5-carboxylate reductase: proC.
- L-4-Hydroxyglutamate semialdehyde => L-erythro-4-Hydroxyglutamate. L-erythro-4-Hydroxyglutamate + NADH + H+ <=> L-4-Hydroxyglutamate semialdehyde + NAD+ + H2O (R05051, EC 1.2.1.88). Catalysed by 1-pyrroline-5-carboxylate dehydrogenase: pruA.
- L-1-Pyrroline-3-hydroxy-5-carboxylate => L-erythro-4-Hydroxyglutamate. L-1-Pyrroline-3-hydroxy-5-carboxylate + NAD+ + 2 H2O <=> L-erythro-4-Hydroxyglutamate + NADH + H+ (R04444, EC 1.2.1.88). Catalysed by 1-pyrroline-5-carboxylate dehydrogenase: pruA.
- L-1-Pyrroline-3-hydroxy-5-carboxylate => L-erythro-4-Hydroxyglutamate. L-1-Pyrroline-3-hydroxy-5-carboxylate + NADP+ + 2 H2O <=> L-erythro-4-Hydroxyglutamate + NADPH + H+ (R04445, EC 1.2.1.88). Catalysed by 1-pyrroline-5-carboxylate dehydrogenase: pruA.
- Peptide => L-Proline. Peptide + H2O <=> L-Proline + Peptide (R00135, EC 3.4.11.5). Catalysed by proline iminopeptidase: MI149_22665.

Other genes on the map
- speB (MI149_24605): agmatinase [K25365; EC 3.5.3.7, 3.5.3.10]

Compounds on the reference map, across all species
Peptide; S-Adenosyl-L-methionine; Pyruvate; L-Glutamate; Glyoxylate; L-Arginine; L-Ornithine; Urea; Putrescine; L-Proline; Agmatine; Sarcosine; p-Coumaroyl-CoA; Creatine; Spermidine; 4-Aminobutanoate; Feruloyl-CoA; 5-Aminopentanoate; N-Carbamoylputrescine; L-Aspartate 4-semialdehyde; Nitric oxide; 4-Aminobutyraldehyde; Guanidinoacetate; Spermine; D-Proline; Creatinine; Homocarnosine; 1,3-Diaminopropane; 4-Guanidinobutanoate; N-Carbamoylsarcosine; 5-Amino-2-oxopentanoic acid; S-Adenosylmethioninamine; Hydroxyproline; L-Glutamate 5-semialdehyde; N-Acetyl-L-glutamate 5-semialdehyde; Nopaline; Phosphocreatine; N-Methylhydantoin; 4-Guanidinobutanal; N-Acetylputrescine; 4-Acetamidobutanoate; 4-Guanidinobutanamide; Phosphoguanidinoacetate; L-Glutamyl 5-phosphate; N2-Succinyl-L-arginine; Norspermidine; N2-Succinyl-L-ornithine; 1-Pyrroline-2-carboxylate; 5-Guanidino-2-oxopentanoate; (S)-1-Pyrroline-5-carboxylate; Octopine; L-1-Pyrroline-3-hydroxy-5-carboxylate; trans-3-Hydroxy-L-proline; N-Succinyl-L-glutamate; N-Succinyl-L-glutamate 5-semialdehyde; N(omega)-Hydroxyarginine; N4-Acetylaminobutanal; L-4-Hydroxyglutamate semialdehyde; L-Arginine phosphate; (4R)-4-Hydroxy-2-oxoglutarate; L-erythro-4-Hydroxyglutamate; Feruloylputrescine; gamma-L-Glutamylputrescine; gamma-Glutamyl-gamma-aminobutyraldehyde; 4-(L-gamma-Glutamylamino)butanoate; Carboxyspermidine; Carboxynorspermidine; p-Coumaroylputrescine; cis-3-Hydroxy-L-proline; N1-(3-Aminopropyl)agmatine; N1-[(S)-3-amino-3-carboxypropyl]agmatine

Modules complete in this genome
- Proline biosynthesis, glutamate => proline (M00015)
- Proline degradation, proline => glutamate (M00970)
- Proline metabolism (M00972)

Related pathways
- Citrate cycle (TCA cycle); Arginine biosynthesis; Alanine, aspartate and glutamate metabolism; Glycine, serine and threonine metabolism; Cysteine and methionine metabolism; Lysine degradation; beta-Alanine metabolism; D-Amino acid metabolism; Glutathione metabolism; Glyoxylate and dicarboxylate metabolism; Butanoate metabolism; Pantothenate and CoA biosynthesis
